# One carbon pool by folate - Geospiza fortis (medium ground-finch)
KEGG pathway gfr00670
Organism: Geospiza fortis (medium ground-finch) (Eukaryotes > Animals > Birds > Passeriformes)
Projected from a reference pathway through KEGG orthologs, so not all of it need apply to this organism.
Class: Metabolism > Metabolism of cofactors and vitamins

## C1-unit interconversion, eukaryotes (module M00141, complete in this genome)
(1) Tetrahydrofolate <=> 5,10-Methylenetetrahydrofolate. 5,10-Methylenetetrahydrofolate + Glycine + H2O <=> Tetrahydrofolate + L-Serine (R00945, EC 2.1.2.1). Catalysed by glycine hydroxymethyltransferase: SHMT2 (102031522), SHMT1 (102042361).
(2) 5,10-Methylenetetrahydrofolate <=> 5,10-Methenyltetrahydrofolate. 5,10-Methylenetetrahydrofolate + NADP+ <=> 5,10-Methenyltetrahydrofolate + NADPH (R01220, EC 1.5.1.5). Catalysed by methylenetetrahydrofolate dehydrogenase (NADP+) / methenyltetrahydrofolate cyclohydrolase / formyltetrahydrofolate synthetase: MTHFD1 (102040140). Alternatively: 5,10-Methylenetetrahydrofolate + NAD+ <=> 5,10-Methenyltetrahydrofolate + NADH (R01218, EC 1.5.1.15). Catalysed by methylenetetrahydrofolate dehydrogenase(NAD+) / 5,10-methenyltetrahydrofolate cyclohydrolase: MTHFD2 (102034978), EPGN (102038192).
(3) 5,10-Methenyltetrahydrofolate <=> 10-Formyltetrahydrofolate. 5,10-Methenyltetrahydrofolate + H2O <=> 10-Formyltetrahydrofolate + H+ (R01655, EC 3.5.4.9). Catalysed by methylenetetrahydrofolate dehydrogenase (NADP+) / methenyltetrahydrofolate cyclohydrolase / formyltetrahydrofolate synthetase: MTHFD1; methylenetetrahydrofolate dehydrogenase(NAD+) / 5,10-methenyltetrahydrofolate cyclohydrolase: MTHFD2, EPGN.
(4) 10-Formyltetrahydrofolate <=> Tetrahydrofolate. Tetrahydrofolate + Formate + ATP <=> ADP + Orthophosphate + 10-Formyltetrahydrofolate (R00943, EC 6.3.4.3). Catalysed by methylenetetrahydrofolate dehydrogenase (NADP+) / methenyltetrahydrofolate cyclohydrolase / formyltetrahydrofolate synthetase: MTHFD1; monofunctional C1-tetrahydrofolate synthase, mitochondrial: MTHFD1L (102039432).

## Methionine degradation (module M00035, complete in this genome)
(1) L-Methionine => S-Adenosyl-L-methionine. Orthophosphate + Diphosphate + S-Adenosyl-L-methionine <=> ATP + L-Methionine + H2O (R00177, EC 2.5.1.6). Catalysed by S-adenosylmethionine synthetase: MAT2B (102034716), 102035418, 102038370, 102038535, MAT1A (102043557).
(2) S-Adenosyl-L-methionine => S-Adenosyl-L-homocysteine. S-Adenosyl-L-methionine + DNA cytosine <=> S-Adenosyl-L-homocysteine + 5-Methylcytosine in DNA (R04858, EC 2.1.1.37). Catalysed by DNA (cytosine-5)-methyltransferase 1: DNMT1 (102038707).
(3) S-Adenosyl-L-homocysteine => L-Homocysteine. S-Adenosyl-L-homocysteine + H2O <=> Adenosine + L-Homocysteine (R00192, EC 3.13.2.1). Catalysed by adenosylhomocysteinase: AHCYL1 (102031404), AHCY (102032914).
(4) L-Serine + L-Homocysteine => L-Cystathionine. L-Serine + L-Homocysteine <=> L-Cystathionine + H2O (R01290, EC 4.2.1.22). Catalysed by cystathionine beta-synthase: CBS (102034131), 102037167.

## Betaine biosynthesis, choline => betaine (module M00555, complete in this genome)
(1) Choline => Betaine aldehyde. Choline + Acceptor <=> Betaine aldehyde + Reduced acceptor (R01025, EC 1.1.99.1). Catalysed by choline dehydrogenase: CHDH (102035340).
(2) Betaine aldehyde => Betaine. Betaine aldehyde + NAD+ + H2O <=> Betaine + NADH + 2 H+ (R02565, EC 1.2.1.8). Catalysed by aldehyde dehydrogenase family 7 member A1: ALDH7A1 (102042249). Alternatively: Betaine aldehyde + NADP+ + H2O <=> Betaine + NADPH + 2 H+ (R02566, EC 1.2.1.8). Catalysed by aldehyde dehydrogenase family 7 member A1: ALDH7A1.

## Betaine metabolism, animals, betaine => glycine (module M00974, complete in this genome)
(1) Betaine => N,N-Dimethylglycine. Betaine + L-Homocysteine <=> N,N-Dimethylglycine + L-Methionine (R02821, EC 2.1.1.5). Catalysed by betaine-homocysteine S-methyltransferase: BHMT (102044419).
(2) N,N-Dimethylglycine => Sarcosine. N,N-Dimethylglycine + Tetrahydrofolate + Electron-transferring flavoprotein <=> Sarcosine + 5,10-Methylenetetrahydrofolate + Reduced electron-transferring flavoprotein (R01565, EC 1.5.8.4). Catalysed by dimethylglycine dehydrogenase: DMGDH (102044591).
(3) Sarcosine => Glycine. Sarcosine + Tetrahydrofolate + Electron-transferring flavoprotein <=> Glycine + 5,10-Methylenetetrahydrofolate + Reduced electron-transferring flavoprotein (R00611, EC 1.5.8.3). Catalysed by sarcosine dehydrogenase: SARDH (102042792).

## Further reactions
  L-Cystathionine => L-Cysteine. L-Cystathionine + H2O <=> L-Cysteine + Ammonia + 2-Oxobutanoate (R01001, EC 4.4.1.1). Catalysed by cystathionine gamma-lyase: 102037173, CTH (102044932).
  5-Methyltetrahydrofolate <=> Tetrahydrofolate. 5-Methyltetrahydrofolate + L-Homocysteine <=> Tetrahydrofolate + L-Methionine (R00946, EC 2.1.1.13). Catalysed by 5-methyltetrahydrofolate--homocysteine methyltransferase: MTR (102039480).
  Tetrahydrofolate <=> 5,10-Methylenetetrahydrofolate. [Protein]-S8-aminomethyldihydrolipoyllysine + Tetrahydrofolate <=> Dihydrolipoylprotein + 5,10-Methylenetetrahydrofolate + Ammonia (R04125, EC 2.1.2.10). Catalysed by glycine cleavage system T protein (aminomethyltransferase): AMT (102044019).
  5,10-Methylenetetrahydrofolate => 5-Methyltetrahydrofolate. 5-Methyltetrahydrofolate + NADP+ <=> 5,10-Methylenetetrahydrofolate + NADPH + H+ (R01224, EC 1.5.1.53). Catalysed by methylenetetrahydrofolate reductase (NADPH): MTHFR (102033068).
  5,10-Methylenetetrahydrofolate <=> Dihydrofolate. dUMP + 5,10-Methylenetetrahydrofolate <=> Dihydrofolate + dTMP (R02101, EC 2.1.1.45). Catalysed by thymidylate synthase: TYMS (102040481).
  Dihydrofolate <=> Tetrahydrofolate. Tetrahydrofolate + NAD+ <=> Dihydrofolate + NADH + H+ (R00936, EC 1.5.1.3). Catalysed by dihydrofolate reductase: DHFR (102035586).
  Dihydrofolate <=> Tetrahydrofolate. Tetrahydrofolate + NADP+ <=> Dihydrofolate + NADPH + H+ (R00939, EC 1.5.1.3). Catalysed by dihydrofolate reductase: DHFR.
  5,10-Methenyltetrahydrofolate => Folinic acid. Folinic acid <=> 5,10-Methenyltetrahydrofolate + H2O (R02300, EC 2.1.2.10). Catalysed by glycine cleavage system T protein (aminomethyltransferase): AMT.
  Folinic acid => 5,10-Methenyltetrahydrofolate. ATP + Folinic acid + H+ <=> ADP + Orthophosphate + 5,10-Methenyltetrahydrofolate (R02301, EC 6.3.3.2). Catalysed by 5-formyltetrahydrofolate cyclo-ligase: MTHFS (102045014).
  5,10-Methenyltetrahydrofolate <=> 5-Formiminotetrahydrofolate. 5-Formiminotetrahydrofolate + H+ <=> 5,10-Methenyltetrahydrofolate + Ammonia (R02302, EC 4.3.1.4). Catalysed by glutamate formiminotransferase / formiminotetrahydrofolate cyclodeaminase: FTCD (102031861).
  5-Formiminotetrahydrofolate <=> Tetrahydrofolate. 5-Formiminotetrahydrofolate + L-Glutamate <=> Tetrahydrofolate + N-Formimino-L-glutamate (R02287, EC 2.1.2.5). Catalysed by glutamate formiminotransferase / formiminotetrahydrofolate cyclodeaminase: FTCD.
  5,10-Methenyltetrahydrofolate => Tetrahydrofolate. 5'-Phosphoribosylglycinamide + 5,10-Methenyltetrahydrofolate + H2O <=> 5'-Phosphoribosyl-N-formylglycinamide + Tetrahydrofolate (R04326, EC 2.1.2.2). Catalysed by phosphoribosylamine--glycine ligase / phosphoribosylglycinamide formyltransferase / phosphoribosylformylglycinamidine cyclo-ligase: GART (102045486), 102045650.
  Folinic acid => Tetrahydrofolate. Folinic acid + L-Glutamate <=> Tetrahydrofolate + N-Formyl-L-glutamate (R03189, EC 2.1.2.5). Catalysed by glutamate formiminotransferase / formiminotetrahydrofolate cyclodeaminase: FTCD.
  10-Formyltetrahydrofolate => Tetrahydrofolate. 10-Formyltetrahydrofolate + NADP+ + H2O <=> Tetrahydrofolate + CO2 + NADPH + H+ (R00941, EC 1.5.1.6). Catalysed by formyltetrahydrofolate dehydrogenase: ALDH1L2 (102034252).
  10-Formyltetrahydrofolate <=> Tetrahydrofolate. 10-Formyltetrahydrofolate + 5'-Phosphoribosylglycinamide <=> Tetrahydrofolate + 5'-Phosphoribosyl-N-formylglycinamide (R04325, EC 2.1.2.2). Catalysed by phosphoribosylamine--glycine ligase / phosphoribosylglycinamide formyltransferase / phosphoribosylformylglycinamidine cyclo-ligase: GART, 102045650.
  10-Formyltetrahydrofolate <=> Tetrahydrofolate. 10-Formyltetrahydrofolate + 1-(5'-Phosphoribosyl)-5-amino-4-imidazolecarboxamide <=> Tetrahydrofolate + 1-(5'-Phosphoribosyl)-5-formamido-4-imidazolecarboxamide (R04560, EC 2.1.2.3). Catalysed by phosphoribosylaminoimidazolecarboxamide formyltransferase / IMP cyclohydrolase: ATIC (102039672).
  Folate => Tetrahydrofolate. Tetrahydrofolate + 2 NAD+ <=> Folate + 2 NADH + 2 H+ (R00937, EC 1.5.1.3). Catalysed by dihydrofolate reductase: DHFR.
  Folate => Tetrahydrofolate. Tetrahydrofolate + 2 NADP+ <=> Folate + 2 NADPH + 2 H+ (R00940, EC 1.5.1.3). Catalysed by dihydrofolate reductase: DHFR.
  Folate <=> Dihydrofolate. Dihydrofolate + NAD+ <=> Folate + NADH + H+ (R02235, EC 1.5.1.3). Catalysed by dihydrofolate reductase: DHFR.
  Folate <=> Dihydrofolate. Dihydrofolate + NADP+ <=> Folate + NADPH + H+ (R02236, EC 1.5.1.3). Catalysed by dihydrofolate reductase: DHFR.

## Other genes on the map
  GLDC (102038750): glycine decarboxylase [K00281; EC 1.4.4.2]
  DLD (102035689): dihydrolipoamide dehydrogenase [K00382; EC 1.8.1.4]
  GCSH (102040741): glycine cleavage system protein H [K02437]

## Modules complete in this genome
  Methionine degradation (M00035)
  C1-unit interconversion, eukaryotes (M00141)
  Cysteine biosynthesis, homocysteine + serine => cysteine (M00338)
  Betaine biosynthesis, choline => betaine (M00555)
  Glycine cleavage system (M00621)
  Betaine metabolism, animals, betaine => glycine (M00974)
